Organism: Ficedula albicollis. Proteins placed by automatic annotation (unreviewed entries).

Sub-pathway: CTP from cytidine
Step 1 of 3: uridine/cytidine kinase (EC 2.7.1.48). Genes: UCKL1 (A0A803WDI4)
  uridine + ATP = UMP + ADP + H(+) [RHEA:16825]
  cytidine + ATP = CMP + ADP + H(+) [RHEA:24674]
Step 1 of 3: uridine/cytidine kinase (EC 2.7.1.48). Genes: UCKL1 (U3JTW9), LOC101808701 (U3K8J6), UCK1 (A0A803VJ24), UCK2 (A0A803WBS5)
  cytidine + ATP = CMP + ADP + H(+) [RHEA:24674]
  uridine + ATP = UMP + ADP + H(+) [RHEA:16825]

Not placed at a step:
Other members. Genes: UCK2 (A0A803W2E2)

Pathway: CTP biosynthesis via salvage pathway (pyrimidine metabolism) in Ficedula albicollis.
